Pathway: Pentose and glucuronate interconversions - Nocardioides renjunii
KEGG pathway nrn00040
Organism: Nocardioides renjunii (Prokaryotes > Bacteria > Actinomycetota > Nocardioides)
The steps and any description are KEGG's general ones. This genome's genes are matched to them by orthology.
Only part of this genome's gene assignments is listed here.
Class: Metabolism > Carbohydrate metabolism

## Reactions
  D-Xylulose <=> D-Xylulose 5-phosphate. ATP + D-Xylulose <=> ADP + D-Xylulose 5-phosphate (R01639, EC 2.7.1.17). Catalysed by xylulokinase: xylB (SHK17_04580).
  L-Xylulose <=> L-Lyxose (R01906, EC 5.3.1.-). Catalysed by L-rhamnose isomerase / sugar isomerase: rhaI (SHK17_00855).
  D-Xylose <=> D-Xylulose (R01432, EC 5.3.1.5). Catalysed by xylose isomerase: xylA (SHK17_04575).
  Xylitol => D-Xylose. Xylitol + Oxygen <=> D-Xylose + Hydrogen peroxide (R07152, EC 1.1.3.41). Catalysed by alditol oxidase: SHK17_02005.
  2-Dehydro-3-deoxy-D-gluconate <=> (4S)-4,6-Dihydroxy-2,5-dioxohexanoate. 2-Dehydro-3-deoxy-D-gluconate + NAD+ <=> (4S)-4,6-Dihydroxy-2,5-dioxohexanoate + NADH + H+ (R01542, EC 1.1.1.127). Catalysed by 2-dehydro-3-deoxy-D-gluconate 5-dehydrogenase: kduD (SHK17_06065).
  D-Ribulose 5-phosphate <=> D-Xylulose 5-phosphate (R01529, EC 5.1.3.1). Catalysed by ribulose-phosphate 3-epimerase: rpe (SHK17_09790).
  D-Ribulose <=> D-Ribulose 5-phosphate. ATP + D-Ribulose <=> ADP + D-Ribulose 5-phosphate (R01526, EC 2.7.1.16). Catalysed by L-ribulokinase: araB (SHK17_01885).
  L-Arabinose <=> L-Ribulose (R01761, EC 5.3.1.4). Catalysed by L-arabinose isomerase: araA (SHK17_01895).
  L-Ribulose <=> L-Ribulose 5-phosphate. ATP + L-Ribulose <=> ADP + L-Ribulose 5-phosphate (R02439, EC 2.7.1.16). Catalysed by L-ribulokinase: araB.
